Protoheme biosynthesis in Desulfurivibrio alkaliphilus AHT 2

Class: Porphyrin-containing compound metabolism. Proteins placed by automatic annotation (unreviewed entries).

Sub-pathway: protoheme from protoporphyrin-IX
Step 1 of 1: protoporphyrin ferrochelatase (EC 4.98.1.1); coproporphyrin ferrochelatase (EC 4.99.1.9). Genes: hemH (DaAHT2_1938, D6Z4Z3)
  heme b + 2 H(+) = protoporphyrin IX + Fe(2+) [RHEA:22584]
  Fe-coproporphyrin III + 2 H(+) = coproporphyrin III + Fe(2+) [RHEA:49572]
